Type IV secretion system in Woronichinia naegeliana WA131

Genome GCA_025370055.1 (Cyanobacteriota); 3 of 18 orthologous groups present.

- VirB4, Type IV secretion system ATPase VirB4 (COG3451): KA717_13750 (UXE63575.1, 915 aa)
- VirD4, Type IV secretion/DNA transfer system ATPase VirD4/TraG/TraD (COG3505): KA717_21670 (UXE58640.1, 579 aa)
- TraF, Type IV secretion/DNA transfer system protease TraF (COG4959): KA717_04835 (UXE62177.1, 374 aa)
Not found in this genome: VirB1 (COG6031), VirB2 (COG3838), VirB3 (COG3702), VirB5 (COG6032), VirB6 (COG3704), VirB7 (COG6033), VirB8 (COG3736), VirB9 (COG3504), VirB10 (COG2948), VirB11 (COG0630), VirD2 (COG3843), VirJ (COG3946), TrbD (COG5268), TrbF (COG3701), TrbL (COG3846)
